Methanogenesis from dimethylamine in Methanolobus tindarius DSM 2278

Class: One-carbon metabolism. Proteins placed by automatic annotation (unreviewed entries).

Member: [dimethylamine--corrinoid protein] Co-methyltransferase (EC 2.1.1.249). Genes: MettiDRAFT_1546 (W9DXH3), MettiDRAFT_1568 (W9DXI8)
  Co(I)-[dimethylamine-specific corrinoid protein] + dimethylamine + H(+) = methyl-Co(III)-[dimethylamine-specific corrinoid protein] + methylamine [RHEA:41175]
